4-aminobutanoate degradation IV

Organism: Capsella grandiflora
Source: CgrandifloraCyc enzyme list, placed on PMN pathways by enzyme name (computationally predicted pathway/genome database)

Identifier: PWY-6473
Synonyms: GABA metabolism during fruit ripening; 4-aminobutyrate degradation IV; 4-aminobutanoic acid degradation IV
Pathway class: 4-Aminobutanoate Degradation
Evidence in the reference record: computational

Summary (from the reference record of this pathway):
General background: 4-aminobutyrate (syn. γ-aminobutyrate - GABA), a non-protein amino acid represents an important component of the free amino acid pool in plants [PMID 10529826]. It has been demonstrated that GABA is involved in many physiological incidents in plants such as stress protection, contribution to C:N balance, regulation of cytosolic pH, defense against pathogens, and a role of osmoregulation in the cell (for comprehensive review see [PMID 15003233]. In addition a new role has been attributed to GABA, the role of a signaling compound involved in plant glutamate regulation [PMID 14624837] [PMID 15003233]. About the pathway: The degradation of γ:-aminobutyrate (also referred to as GABA shunt) comprises basically three enzymatic steps, a decarboyxlation step from glutamate (compare L-glutamate degradation IV), a transamination step that converts GABA into succinic semialdehyde followed by a dehydrogenase that forms succinate. Succinate than may enter the TCA cycle II (plants and fungi) which is a central component of carbohydrate metabolism. The following enzyme, succinic semialdehyde dehydrogenase (SSADH) can catalyze the turnover of the semialdehyde to succinate either using NAD or NADP as cofactors. So far only the NAD-dependent succinic semialdehyde dehydrogenase has been identified and characterized in <Arabidopsis thaliana [PMID 12740438] [PMID 10517851]. Arabiodpsis mutants deficient in SSADH are characterized by the accumulation of reactive oxygen intermediates (ROI) that causes necrotic lesions and dwarfism. Moreover these plants accumulate γ-hydroxybutyrate a side product which may be the reason for observed aberrant phenotypes indicating a possible relationship between GABA shunt and the occurrence of ROI [PMID 15642352]. About This Pathway 4-aminobutanoate is a neurotransmitter inhibitor and is known to lower the blood pressure in humans [PMID 12627188]. The foods containing 4-aminobutanoate or GABA receives a lot of attention due to their known human health benefits. Wheat germ, wine and chocolate are some of the food products containing 4-aminobutanoate. Several plants synthesize GABA under stress conditions such as anaerobic conditions, low pH, low or high temperatures, darkness, and mechanical manipulation. GABA in plants provides protection against oxidative stress, and is also involved in pollen growth and development. Solanum lycopersicum plants have relatively higher levels of GABA [PMID 17955994], the molecular mechanism underlying GABA accumulation and catabolism is only now being revealed with several enzymes in this pathways being cloned and characterized [PMID 18713763]. It is currently assumed that the main GABA transaminase in plants utilizes pyruvate rather than 2-ketoglutarate. In Arabidopsis thaliana, only the AT3G22200-LER gene, which encodes a pyruvate-dependent transminase (GABA-TP), have been isolated. In an in vitro study, recombinant Arabidopsis GABA-TP used pyruvate and glyoxylate but not 2;-ketoglutarate as an amine acceptor. The GABA contents in flowers of an Arabidopsis GABA-TP-disrupted mutant were 100-fold higher than those measured in wild-type plants [PMID 12859897]. Transaminase activity has also been studied in soybean seeds, rice roots, tobacco leaves, radish mature leaves, tomato leaves and potato tubers, and in all of these cases, pyruvate-dependent activities were 1.2-19 times higher than 2-ketoglutarate-dependent activities [PMID 16658005, 16663565]. The dehydrogenases studied from plants so far appear to prefer NAD [PMID 18713763].

Reaction steps:
1. 4-aminobutanoate + pyruvate => succinate semialdehyde + L-alanine (EC 2.6.1.96; RXN-6902)
   enzyme: gamma aminobutyrate transaminase, encoded by Cagra.2420s0005
2. succinate semialdehyde + H2O + NAD+ => succinate + NADH + 2 H+ (EC 1.2.1.24; SUCCINATE-SEMIALDEHYDE-DEHYDROGENASE-RXN)
   enzyme: succinate semialdehyde dehydrogenase (NAD+), encoded by Cagra.1725s0018

Genes (2): Cagra.2420s0005, Cagra.1725s0018
